Vitamin B6 metabolism - Thalassotalea fonticola
KEGG pathway tft00750
Organism: Thalassotalea fonticola (Prokaryotes > Bacteria > other Gammaproteobacteria > Thalassotalea)
Projected from a reference pathway through KEGG orthologs, so not all of it need apply to this organism.
Only part of this genome's gene assignments is listed here.
Class: Metabolism > Metabolism of cofactors and vitamins

Pyridoxal phosphate biosynthesis, erythrose-4P => pyridoxal-P (module M00124, complete in this genome)
Step 1: D-Erythrose 4-phosphate <=> 4-Phospho-D-erythronate. D-Erythrose 4-phosphate + NAD+ + H2O <=> 4-Phospho-D-erythronate + NADH + H+ (R01825, EC 1.2.1.72). Catalysed by D-erythrose 4-phosphate dehydrogenase: epd (RI844_00175).
Step 2: 4-Phospho-D-erythronate <=> 2-Oxo-3-hydroxy-4-phosphobutanoate. Reaction R04210.
Step 3: 2-Oxo-3-hydroxy-4-phosphobutanoate <=> O-Phospho-4-hydroxy-L-threonine. O-Phospho-4-hydroxy-L-threonine + 2-Oxoglutarate <=> 2-Oxo-3-hydroxy-4-phosphobutanoate + L-Glutamate (R05085, EC 2.6.1.52). Catalysed by phosphoserine aminotransferase: serC (RI844_01545).
Step 4: O-Phospho-4-hydroxy-L-threonine => 2-Amino-3-oxo-4-phosphonooxybutyrate. O-Phospho-4-hydroxy-L-threonine + NAD+ <=> 2-Amino-3-oxo-4-phosphonooxybutyrate + NADH + H+ (R05681, EC 1.1.1.262). Catalysed by 4-hydroxythreonine-4-phosphate dehydrogenase: pdxA (RI844_17750).
Step 5: 2-Amino-3-oxo-4-phosphonooxybutyrate => 3-Amino-2-oxopropyl phosphate. 2-Amino-3-oxo-4-phosphonooxybutyrate <=> 3-Amino-2-oxopropyl phosphate + CO2 (R07406, EC 1.1.1.262). Catalysed by 4-hydroxythreonine-4-phosphate dehydrogenase: pdxA.
Step 6: 3-Amino-2-oxopropyl phosphate => Pyridoxine phosphate. 3-Amino-2-oxopropyl phosphate + 1-Deoxy-D-xylulose 5-phosphate <=> Pyridoxine phosphate + Orthophosphate + 2 H2O (R05838, EC 2.6.99.2). Catalysed by pyridoxine 5-phosphate synthase: pdxJ (RI844_18520).
Step 7: Pyridoxine phosphate => Pyridoxal phosphate. Pyridoxine phosphate + Oxygen <=> Hydrogen peroxide + Pyridoxal phosphate (R00278, EC 1.4.3.5). Catalysed by pyridoxamine 5'-phosphate oxidase: pdxH (RI844_20140).

Further reactions
- O-Phospho-4-hydroxy-L-threonine => 4-Hydroxy-L-threonine. O-Phospho-4-hydroxy-L-threonine + H2O <=> 4-Hydroxy-L-threonine + Orthophosphate (R05086, EC 4.2.3.1). Catalysed by threonine synthase: thrC (RI844_08915).
- Pyridoxine <=> Pyridoxal. Pyridoxine + Oxygen <=> Pyridoxal + Hydrogen peroxide (R01711, EC 1.4.3.5). Catalysed by pyridoxamine 5'-phosphate oxidase: pdxH.
- Pyridoxamine phosphate => Pyridoxal phosphate. Pyridoxamine phosphate + H2O + Oxygen <=> Pyridoxal phosphate + Ammonia + Hydrogen peroxide (R00277, EC 1.4.3.5). Catalysed by pyridoxamine 5'-phosphate oxidase: pdxH.
- Pyridoxamine <=> Pyridoxal. Pyridoxamine + H2O + Oxygen <=> Pyridoxal + Ammonia + Hydrogen peroxide (R01710, EC 1.4.3.5). Catalysed by pyridoxamine 5'-phosphate oxidase: pdxH.

Modules complete in this genome
- Pyridoxal phosphate biosynthesis, erythrose-4P => pyridoxal-P (M00124)
